Organism: Gallus gallus

Ligands in cell-cell communication lists:
ADAM17: listed by ConnectomeDB2025; inferred from the human pair; PMID 21365281
ADAM9L: listed by ConnectomeDB2025; inferred from the human pair; PMID 10518536
HBEGF (Proheparin-binding EGF-like growth factor): listed by ConnectomeDB2025; inferred from the human pair; PMID 11735113
IL16: listed by ConnectomeDB2025; inferred from the human pair; PMID 16144798, 29884309

Receptor: CD9